Organism: Maribacter algicola. Proteins placed by automatic annotation (unreviewed entries).

Member: thymidylate synthase (EC 2.1.1.45). Genes: thyA (DZC72_17605, A0A426REN0)
  dUMP + (6R)-5,10-methylene-5,6,7,8-tetrahydrofolate = 7,8-dihydrofolate + dTMP [RHEA:12104]

Pathway: dTTP biosynthesis (pyrimidine metabolism) in Maribacter algicola.
